Pathway: Purine metabolism - Papilio polytes (common Mormon)
KEGG pathway ppot00230
Organism: Papilio polytes (common Mormon) (Eukaryotes > Animals > Insects > Lepidoptera)
Genes are placed on KEGG's reference pathway by orthology. The organism may not use every step.
Class: Metabolism > Nucleotide metabolism

Adenine ribonucleotide degradation, AMP => Urate (module M00958, complete in this genome)
1) AMP => IMP. AMP + H2O <=> IMP + Ammonia (R00181, EC 3.5.4.6). Catalysed by AMP deaminase: 106101040, 106101141.
2) IMP => Inosine. IMP + H2O <=> Inosine + Orthophosphate (R01126, EC 3.1.3.5). Catalysed by 5'-nucleotidase: 106102830, Nt5b (106103018).
3) From the substrate of step 1: AMP => Adenosine. AMP + H2O <=> Adenosine + Orthophosphate (R00183, EC 3.1.3.5). Catalysed by 5'-nucleotidase: 106102830, Nt5b.
4) Adenosine => Inosine. Adenosine + H2O <=> Inosine + Ammonia (R01560, EC 3.5.4.4). Catalysed by adenosine deaminase CECR1: 106108042, Adgf (106108062).
5) Inosine <=> Hypoxanthine. Inosine + Orthophosphate <=> Hypoxanthine + alpha-D-Ribose 1-phosphate (R01863, EC 2.4.2.1). Catalysed by purine-nucleoside phosphorylase: 106104657.
6) Hypoxanthine => Xanthine. Hypoxanthine + NAD+ + H2O <=> Xanthine + NADH + H+ (R01768, EC 1.17.1.4). Catalysed by xanthine dehydrogenase/oxidase: 106101429, 106101431, 106101450, 106101589, 106101627, 106101631, 106102803, 106102857, Xdh2 (106106642), ry (106106652). Alternatively: Hypoxanthine + Oxygen + H2O <=> Xanthine + Hydrogen peroxide (R01769, EC 1.17.3.2). Catalysed by xanthine dehydrogenase/oxidase: 106101429, 106101431, 106101450, 106101589, 106101627, 106101631, 106102803, 106102857, Xdh2, ry.
7) Xanthine => Urate. Xanthine + NAD+ + H2O <=> Urate + NADH + H+ (R02103, EC 1.17.1.4). Catalysed by xanthine dehydrogenase/oxidase: 106101429, 106101431, 106101450, 106101589, 106101627, 106101631, 106102803, 106102857, Xdh2, ry. Alternatively: Xanthine + H2O + Oxygen <=> Urate + Hydrogen peroxide (R02107, EC 1.17.3.2). Catalysed by xanthine dehydrogenase/oxidase: 106101429, 106101431, 106101450, 106101589, 106101627, 106101631, 106102803, 106102857, Xdh2, ry.

Purine degradation, xanthine => urea (module M00546, complete in this genome)
1) Xanthine => Urate. Reaction R02103 (106101429, 106101431, 106101450, 106101589, 106101627, 106101631, 106102803, 106102857, Xdh2, ry), as in step 7 of module M00958. Alternatively: Reaction R02107 (106101429, 106101431, 106101450, 106101589, 106101627, 106101631, 106102803, 106102857, Xdh2, ry), as in step 7 of module M00958.
2) Urate => 5-Hydroxyisourate. Urate + Oxygen + H2O <=> 5-Hydroxyisourate + Hydrogen peroxide (R02106, EC 1.7.3.3). Catalysed by urate oxidase: Uro (106099909).
3) 5-Hydroxyisourate => 5-Hydroxy-2-oxo-4-ureido-2,5-dihydro-1H-imidazole-5-carboxylate. 5-Hydroxyisourate + H2O <=> 5-Hydroxy-2-oxo-4-ureido-2,5-dihydro-1H-imidazole-5-carboxylate (R06601, EC 3.5.2.17). Catalysed by 5-hydroxyisourate hydrolase: 106110818.
4) 5-Hydroxy-2-oxo-4-ureido-2,5-dihydro-1H-imidazole-5-carboxylate => (S)-Allantoin. 5-Hydroxy-2-oxo-4-ureido-2,5-dihydro-1H-imidazole-5-carboxylate <=> (S)-Allantoin + CO2 (R06604, EC 4.1.1.97). Catalysed by 2-oxo-4-hydroxy-4-carboxy-5-ureidoimidazoline decarboxylase: 106100523.
5) (S)-Allantoin <=> Allantoate. (S)-Allantoin + H2O <=> Allantoate (R02425, EC 3.5.2.5). Catalysed by allantoinase: 106109220, 106109468.
6) Allantoate <=> Urea. Allantoate + H2O <=> (S)-Ureidoglycolate + Urea (R02422, EC 3.5.3.4). Catalysed by allantoicase: 106108353.

Adenine ribonucleotide biosynthesis, IMP => ADP,ATP (module M00049, complete in this genome)
1) IMP => N6-(1,2-Dicarboxyethyl)-AMP. GTP + IMP + L-Aspartate <=> GDP + Orthophosphate + N6-(1,2-Dicarboxyethyl)-AMP (R01135, EC 6.3.4.4). Catalysed by adenylosuccinate synthase: Adss (106101143).
2) N6-(1,2-Dicarboxyethyl)-AMP => AMP. N6-(1,2-Dicarboxyethyl)-AMP <=> Fumarate + AMP (R01083, EC 4.3.2.2). Catalysed by adenylosuccinate lyase: Adsl (106107143).
3) AMP <=> ADP. ATP + AMP <=> 2 ADP (R00127, EC 2.7.4.3). Catalysed by adenylate kinase: 106105394, 106108070, Ak1 (106109987), Ak2 (106111776); adenylate kinase: Ak6 (106099241); adenylate/nucleoside-diphosphate kinase: 106109261. Alternatively: Nucleoside triphosphate + AMP <=> NDP + ADP (R00333, EC 2.7.4.10). Catalysed by nucleoside-triphosphate--adenylate kinase: Ak3 (106111231).
4) ADP <=> ATP. ATP + NDP <=> ADP + Nucleoside triphosphate (R00331, EC 2.7.4.6). Catalysed by nucleoside-diphosphate kinase: nmdyn-D7 (106100466), 106100577, nmdyn-D6 (106105273), awd (106107956); adenylate/nucleoside-diphosphate kinase: 106109261.

Guanine ribonucleotide biosynthesis, IMP => GDP,GTP (module M00050, complete in this genome)
1) IMP => Xanthosine 5'-phosphate. IMP + NAD+ + H2O <=> Xanthosine 5'-phosphate + NADH + H+ (R01130, EC 1.1.1.205). Catalysed by IMP dehydrogenase: ras (106104970).
2) Xanthosine 5'-phosphate => GMP. ATP + Xanthosine 5'-phosphate + Ammonia <=> AMP + Diphosphate + GMP (R01230, EC 6.3.5.2). Catalysed by GMP synthase (glutamine-hydrolysing): bur (106105180). Alternatively: ATP + Xanthosine 5'-phosphate + L-Glutamine + H2O <=> AMP + Diphosphate + GMP + L-Glutamate (R01231, EC 6.3.5.2). Catalysed by GMP synthase (glutamine-hydrolysing): bur.
3) GMP <=> GDP. ATP + GMP <=> ADP + GDP (R00332, EC 2.7.4.8). Catalysed by guanylate kinase: 106100729.
4) GDP <=> GTP. ATP + GDP <=> ADP + GTP (R00330, EC 2.7.4.6). Catalysed by nucleoside-diphosphate kinase: nmdyn-D7, 106100577, nmdyn-D6, awd; adenylate/nucleoside-diphosphate kinase: 106109261.

Deoxyribonucleotide biosynthesis, ADP/GDP/CDP/UDP => dATP/dGTP/dCTP/dUTP (module M00053, complete in this genome)
1) ADP => dADP. dADP + Thioredoxin disulfide + H2O <=> Thioredoxin + ADP (R02017, EC 1.17.4.1). Catalysed by ribonucleoside-diphosphate reductase subunit M1: RnrL (106106665); ribonucleoside-diphosphate reductase subunit M2: RnrS (106111961).
2) dADP <=> dATP. ATP + dADP <=> ADP + dATP (R01137, EC 2.7.4.6). Catalysed by nucleoside-diphosphate kinase: nmdyn-D7, 106100577, nmdyn-D6, awd; adenylate/nucleoside-diphosphate kinase: 106109261.
3) New starting compound: GDP => dGDP. dGDP + Thioredoxin disulfide + H2O <=> GDP + Thioredoxin (R02019, EC 1.17.4.1). Catalysed by ribonucleoside-diphosphate reductase subunit M1: RnrL; ribonucleoside-diphosphate reductase subunit M2: RnrS.
4) dGDP <=> dGTP. ATP + dGDP <=> ADP + dGTP (R01857, EC 2.7.4.6). Catalysed by nucleoside-diphosphate kinase: nmdyn-D7, 106100577, nmdyn-D6, awd; adenylate/nucleoside-diphosphate kinase: 106109261.
5) New starting compound: CDP => dCDP. dCDP + Thioredoxin disulfide + H2O <=> Thioredoxin + CDP (R02024, EC 1.17.4.1). Catalysed by ribonucleoside-diphosphate reductase subunit M1: RnrL; ribonucleoside-diphosphate reductase subunit M2: RnrS.
6) dCDP => dCTP. ATP + dCDP <=> ADP + dCTP (R02326, EC 2.7.4.6). Catalysed by nucleoside-diphosphate kinase: nmdyn-D7, 106100577, nmdyn-D6, awd; adenylate/nucleoside-diphosphate kinase: 106109261.
7) New starting compound: UDP => dUDP. dUDP + Thioredoxin disulfide + H2O <=> Thioredoxin + UDP (R02018, EC 1.17.4.1). Catalysed by ribonucleoside-diphosphate reductase subunit M1: RnrL; ribonucleoside-diphosphate reductase subunit M2: RnrS.
8) dUDP => dUTP. ATP + dUDP <=> ADP + dUTP (R02331, EC 2.7.4.6). Catalysed by nucleoside-diphosphate kinase: nmdyn-D7, 106100577, nmdyn-D6, awd; adenylate/nucleoside-diphosphate kinase: 106109261.

De novo purine biosynthesis, PRPP + glutamine => IMP (module M00048, partly present)
1) 5-Phospho-alpha-D-ribose 1-diphosphate + L-Glutamine => 5-Phosphoribosylamine. 5-Phosphoribosylamine + Diphosphate + L-Glutamate <=> L-Glutamine + 5-Phospho-alpha-D-ribose 1-diphosphate + H2O (R01072, EC 2.4.2.14). Catalysed by amidophosphoribosyltransferase: 106108087.
2) 5-Phosphoribosylamine => 5'-Phosphoribosylglycinamide. ATP + 5-Phosphoribosylamine + Glycine <=> ADP + Orthophosphate + 5'-Phosphoribosylglycinamide (R04144, EC 6.3.4.13). Catalysed by phosphoribosylamine--glycine ligase / phosphoribosylglycinamide formyltransferase / phosphoribosylformylglycinamidine cyclo-ligase: Gart (106107617).
3) 5'-Phosphoribosylglycinamide => 5'-Phosphoribosyl-N-formylglycinamide. 10-Formyltetrahydrofolate + 5'-Phosphoribosylglycinamide <=> Tetrahydrofolate + 5'-Phosphoribosyl-N-formylglycinamide (R04325, EC 2.1.2.2). Catalysed by phosphoribosylamine--glycine ligase / phosphoribosylglycinamide formyltransferase / phosphoribosylformylglycinamidine cyclo-ligase: Gart.
4) 5'-Phosphoribosyl-N-formylglycinamide => 2-(Formamido)-N1-(5'-phosphoribosyl)acetamidine. ATP + 5'-Phosphoribosyl-N-formylglycinamide + L-Glutamine + H2O <=> ADP + Orthophosphate + 2-(Formamido)-N1-(5'-phosphoribosyl)acetamidine + L-Glutamate (R04463, EC 6.3.5.3). Catalysed by phosphoribosylformylglycinamidine synthase: Pfas (106105504).
5) 2-(Formamido)-N1-(5'-phosphoribosyl)acetamidine => Aminoimidazole ribotide. ATP + 2-(Formamido)-N1-(5'-phosphoribosyl)acetamidine <=> ADP + Orthophosphate + Aminoimidazole ribotide (R04208, EC 6.3.3.1). Catalysed by phosphoribosylamine--glycine ligase / phosphoribosylglycinamide formyltransferase / phosphoribosylformylglycinamidine cyclo-ligase: Gart.
6) Aminoimidazole ribotide => 5-Carboxyamino-1-(5-phospho-D-ribosyl)imidazole. Reaction R07404. No gene is listed for this step.
7) 5-Carboxyamino-1-(5-phospho-D-ribosyl)imidazole <=> 1-(5-Phospho-D-ribosyl)-5-amino-4-imidazolecarboxylate. Reaction R07405. No gene is listed for this step.
8) 1-(5-Phospho-D-ribosyl)-5-amino-4-imidazolecarboxylate <=> 1-(5'-Phosphoribosyl)-5-amino-4-(N-succinocarboxamide)-imidazole. Reaction R04591. No gene is listed for this step.
9) 1-(5'-Phosphoribosyl)-5-amino-4-(N-succinocarboxamide)-imidazole <=> 1-(5'-Phosphoribosyl)-5-amino-4-imidazolecarboxamide. 1-(5'-Phosphoribosyl)-5-amino-4-(N-succinocarboxamide)-imidazole <=> Fumarate + 1-(5'-Phosphoribosyl)-5-amino-4-imidazolecarboxamide (R04559, EC 4.3.2.2). Catalysed by adenylosuccinate lyase: Adsl.
10) 1-(5'-Phosphoribosyl)-5-amino-4-imidazolecarboxamide => 1-(5'-Phosphoribosyl)-5-formamido-4-imidazolecarboxamide. 10-Formyltetrahydrofolate + 1-(5'-Phosphoribosyl)-5-amino-4-imidazolecarboxamide <=> Tetrahydrofolate + 1-(5'-Phosphoribosyl)-5-formamido-4-imidazolecarboxamide (R04560, EC 2.1.2.3). Catalysed by phosphoribosylaminoimidazolecarboxamide formyltransferase / IMP cyclohydrolase: 106103755.
11) 1-(5'-Phosphoribosyl)-5-formamido-4-imidazolecarboxamide <=> IMP. IMP + H2O <=> 1-(5'-Phosphoribosyl)-5-formamido-4-imidazolecarboxamide (R01127, EC 3.5.4.10). Catalysed by phosphoribosylaminoimidazolecarboxamide formyltransferase / IMP cyclohydrolase: 106103755.

Guanine ribonucleotide degradation, GMP => Urate (module M00959, partly present)
1) GMP => Guanosine. GMP + H2O <=> Guanosine + Orthophosphate (R01227, EC 3.1.3.5). Catalysed by 5'-nucleotidase: 106102830, Nt5b.
2) Guanosine <=> Guanine. Guanosine + Orthophosphate <=> Guanine + alpha-D-Ribose 1-phosphate (R02147, EC 2.4.2.1). Catalysed by purine-nucleoside phosphorylase: 106104657.
3) Guanine => Xanthine. Reaction R01676. No gene is listed for this step.
4) Xanthine => Urate. Reaction R02103 (106101429, 106101431, 106101450, 106101589, 106101627, 106101631, 106102803, 106102857, Xdh2, ry), as in step 7 of module M00958. Alternatively: Reaction R02107 (106101429, 106101431, 106101450, 106101589, 106101627, 106101631, 106102803, 106102857, Xdh2, ry), as in step 7 of module M00958.

Further reactions
- D-Ribose 5-phosphate => 5-Phospho-alpha-D-ribose 1-diphosphate. ATP + D-Ribose 5-phosphate <=> AMP + 5-Phospho-alpha-D-ribose 1-diphosphate (R01049, EC 2.7.6.1). Catalysed by ribose-phosphate pyrophosphokinase: Prps (106104743), Prps (106104920).
- 1-(5'-Phosphoribosyl)-5-amino-4-imidazolecarboxamide <=> 5-Amino-4-imidazolecarboxyamide. 1-(5'-Phosphoribosyl)-5-amino-4-imidazolecarboxamide + Diphosphate <=> 5-Amino-4-imidazolecarboxyamide + 5-Phospho-alpha-D-ribose 1-diphosphate (R04378, EC 2.4.2.7). Catalysed by adenine phosphoribosyltransferase: Aprt (106110530).
- Adenine <=> Deoxyadenosine. Deoxyadenosine + Orthophosphate <=> Adenine + 2-Deoxy-D-ribose 1-phosphate (R02557, EC 2.4.2.1). Catalysed by purine-nucleoside phosphorylase: 106104657.
- Deoxyadenosine => dAMP. ATP + Deoxyadenosine <=> ADP + dAMP (R02089, EC 2.7.1.145). Catalysed by deoxynucleoside kinase: 106109692, 106111772.
- dAMP <=> dADP. ATP + dAMP <=> ADP + dADP (R01547, EC 2.7.4.3). Catalysed by adenylate kinase: 106105394, 106108070, Ak1, Ak2; adenylate kinase: Ak6; adenylate/nucleoside-diphosphate kinase: 106109261.
- dAMP <=> Deoxyadenosine. dAMP + H2O <=> Deoxyadenosine + Orthophosphate (R02088, EC 3.1.3.5, 3.1.3.89). Catalysed by 5'-nucleotidase: 106102830, Nt5b; 5'-deoxynucleotidase: 106100656.
- Deoxyadenosine => Deoxyinosine. Deoxyadenosine + H2O <=> Deoxyinosine + Ammonia (R02556, EC 3.5.4.4). Catalysed by adenosine deaminase CECR1: 106108042, Adgf.
- Deoxyinosine <=> Hypoxanthine. Deoxyinosine + Orthophosphate <=> Hypoxanthine + 2-Deoxy-D-ribose 1-phosphate (R02748, EC 2.4.2.1). Catalysed by purine-nucleoside phosphorylase: 106104657.
- Adenine => 8-Hydroxyadenine. Adenine + NAD+ + H2O <=> 8-Hydroxyadenine + NADH + H+ (R12987, EC 1.17.1.4). Catalysed by xanthine dehydrogenase/oxidase: 106101429, 106101431, 106101450, 106101589, 106101627, 106101631, 106102803, 106102857, Xdh2, ry.
- 8-Hydroxyadenine => 2,8-Dihydroxyadenine. 8-Hydroxyadenine + NAD+ + H2O <=> 2,8-Dihydroxyadenine + NADH + H+ (R12988, EC 1.17.1.4). Catalysed by xanthine dehydrogenase/oxidase: 106101429, 106101431, 106101450, 106101589, 106101627, 106101631, 106102803, 106102857, Xdh2, ry.
- 8-Hydroxyadenine => 2,8-Dihydroxyadenine. 8-Hydroxyadenine + H2O + Oxygen <=> 2,8-Dihydroxyadenine + Hydrogen peroxide (R12990, EC 1.17.3.2). Catalysed by xanthine dehydrogenase/oxidase: 106101429, 106101431, 106101450, 106101589, 106101627, 106101631, 106102803, 106102857, Xdh2, ry.
- Adenine => 8-Hydroxyadenine. Adenine + H2O + Oxygen <=> 8-Hydroxyadenine + Hydrogen peroxide (R12989, EC 1.17.3.2). Catalysed by xanthine dehydrogenase/oxidase: 106101429, 106101431, 106101450, 106101589, 106101627, 106101631, 106102803, 106102857, Xdh2, ry.
- AMP <=> Adenine. AMP + Diphosphate <=> Adenine + 5-Phospho-alpha-D-ribose 1-diphosphate (R00190, EC 2.4.2.7). Catalysed by adenine phosphoribosyltransferase: Aprt.
- Adenosine <=> AMP. ATP + Adenosine <=> ADP + AMP (R00185, EC 2.7.1.20). Catalysed by adenosine kinase: Adk2 (106105232).
- Adenosine <=> Adenine. Adenosine + Orthophosphate <=> Adenine + alpha-D-Ribose 1-phosphate (R01561, EC 2.4.2.1). Catalysed by purine-nucleoside phosphorylase: 106104657.
- Xanthosine 5'-phosphate => Xanthosine. Xanthosine 5'-phosphate + H2O <=> Xanthosine + Orthophosphate (R02719, EC 3.1.3.5). Catalysed by 5'-nucleotidase: 106102830, Nt5b.
- Xanthosine <=> Xanthine. Xanthosine + Orthophosphate <=> Xanthine + alpha-D-Ribose 1-phosphate (R02297, EC 2.4.2.1). Catalysed by purine-nucleoside phosphorylase: 106104657.
- P1,P4-Bis(5'-adenosyl)tetraphosphate => ATP. P1,P4-Bis(5'-adenosyl)tetraphosphate + H2O <=> ATP + AMP (R00184, EC 3.6.1.17). Catalysed by bis(5'-nucleosidyl)-tetraphosphatase: Apf (106102441).
- ATP => ADP. ATP + H2O <=> ADP + Orthophosphate (R00086, EC 3.6.1.15). Catalysed by nucleoside-triphosphatase: 106107262.
- ATP => 3',5'-Cyclic AMP. ATP <=> 3',5'-Cyclic AMP + Diphosphate (R00089, EC 4.6.1.1). Catalysed by adenylate cyclase: 106100838; adenylate cyclase 1: rut (106109142); adenylate cyclase 2: 106100281; adenylate cyclase 3: Ac3 (106099456); adenylate cyclase 5: 106099561; adenylate cyclase 8: Adcy8 (106111023); adenylate cyclase 9: Ac13E (106103338); adenylate cyclase 10: 106102599, DhpD (106104288).
- 3',5'-Cyclic AMP => AMP. 3',5'-Cyclic AMP + H2O <=> AMP (R00191, EC 3.1.4.17, 3.1.4.53). Catalysed by cAMP-specific phosphodiesterase 4: 106105459; dual 3',5'-cyclic-AMP and -GMP phosphodiesterase 11: Pde11 (106105150); calcium/calmodulin-dependent 3',5'-cyclic nucleotide phosphodiesterase: Pde1c (106101389); cGMP-dependent 3',5'-cyclic phosphodiesterase: 106111500; high affinity cAMP-specific 3',5'-cyclic phosphodiesterase 7: 106101746; high affinity cAMP-specific and IBMX-insensitive 3',5'-cyclic phosphodiesterase 8: Pde8 (106102424); cAMP and cAMP-inhibited cGMP 3',5'-cyclic phosphodiesterase 10: 106103955.
- GMP => IMP. IMP + Ammonia + NADP+ <=> GMP + NADPH + H+ (R01134, EC 1.7.1.7). Catalysed by GMP reductase: 106102854.
- GDP => GMP. GDP + H2O <=> GMP + Orthophosphate (R00328, EC 3.6.1.6). Catalysed by soluble calcium-activated nucleotidase 1: 106107309.
- dGTP => dGMP. dGTP + H2O <=> dGMP + Diphosphate (R01855, EC 3.6.1.-). Catalysed by XTP/dITP diphosphohydrolase: 106099471.
- dGMP <=> Deoxyguanosine. dGMP + H2O <=> Deoxyguanosine + Orthophosphate (R01968, EC 3.1.3.5, 3.1.3.89). Catalysed by 5'-nucleotidase: 106102830, Nt5b; 5'-deoxynucleotidase: 106100656.
- Deoxyguanosine <=> dGMP. ATP + Deoxyguanosine <=> ADP + dGMP (R01967, EC 2.7.1.145). Catalysed by deoxynucleoside kinase: 106109692, 106111772.
- dGMP <=> dGDP. ATP + dGMP <=> ADP + dGDP (R02090, EC 2.7.4.8). Catalysed by guanylate kinase: 106100729.
- N6-Succino-2-amino-2'-deoxyadenylate => dZMP. N6-Succino-2-amino-2'-deoxyadenylate <=> dZMP + Fumarate (R12851, EC 4.3.2.2). Catalysed by adenylosuccinate lyase: Adsl.
- dZMP => dZDP. dZMP + ATP <=> dZDP + ADP (R12852, EC 2.7.4.8). Catalysed by guanylate kinase: 106100729.
- dZDP => dZTP. dZDP + ATP <=> dZTP + ADP (R12853, EC 2.7.4.6). Catalysed by nucleoside-diphosphate kinase: nmdyn-D7, 106100577, nmdyn-D6, awd.
- Deoxyguanosine <=> Guanine. Deoxyguanosine + Orthophosphate <=> Guanine + 2-Deoxy-D-ribose 1-phosphate (R01969, EC 2.4.2.1). Catalysed by purine-nucleoside phosphorylase: 106104657.
- Guanosine 3'-diphosphate 5'-triphosphate <=> Guanosine 3',5'-bis(diphosphate). Guanosine 3'-diphosphate 5'-triphosphate + H2O <=> Guanosine 3',5'-bis(diphosphate) + Orthophosphate (R03409, EC 3.6.1.11). Catalysed by exopolyphosphatase: pn (106103076).
- GTP => 3',5'-Cyclic GMP. GTP <=> 3',5'-Cyclic GMP + Diphosphate (R00434, EC 4.6.1.1, 4.6.1.2). Catalysed by adenylate cyclase: 106100838; guanylate cyclase, other: Gyc88E (106102932), 106106188, 106107486, 106109318; adenylate cyclase 1: rut; adenylate cyclase 2: 106100281; adenylate cyclase 3: Ac3; adenylate cyclase 5: 106099561; adenylate cyclase 8: Adcy8; adenylate cyclase 9: Ac13E; adenylate cyclase 10: 106102599, DhpD; guanylate cyclase soluble subunit alpha: Gycalpha99B (106105603); guanylate cyclase soluble subunit beta: Gycbeta100B (106105621); atrial natriuretic peptide receptor 1: 106102138, Gcy (106104283).
- 3',5'-Cyclic GMP => GMP. 3',5'-Cyclic GMP + H2O <=> GMP (R01234, EC 3.1.4.17, 3.1.4.35). Catalysed by dual 3',5'-cyclic-AMP and -GMP phosphodiesterase 11: Pde11; calcium/calmodulin-dependent 3',5'-cyclic nucleotide phosphodiesterase: Pde1c; retinal rod rhodopsin-sensitive cGMP 3',5'-cyclic phosphodiesterase subunit delta: PrBP (106103352); cGMP-specific 3',5'-cyclic phosphodiesterase, invertebrate: 106106443; cGMP-dependent 3',5'-cyclic phosphodiesterase: 106111500; cAMP and cAMP-inhibited cGMP 3',5'-cyclic phosphodiesterase 10: 106103955.
- GTP => P1,P4-Bis(5'-guanosyl) tetraphosphate. P1,P4-Bis(5'-guanosyl) tetraphosphate + H2O <=> GTP + GMP (R01232, EC 3.6.1.17). Catalysed by bis(5'-nucleosidyl)-tetraphosphatase: Apf.
- IDP <=> ITP. ATP + IDP <=> ADP + ITP (R00722, EC 2.7.4.6). Catalysed by nucleoside-diphosphate kinase: nmdyn-D7, 106100577, nmdyn-D6, awd; adenylate/nucleoside-diphosphate kinase: 106109261.
- ITP => IMP. ITP + H2O <=> IMP + Diphosphate (R00720, EC 3.6.1.66). Catalysed by XTP/dITP diphosphohydrolase: 106099471.
- IDP => IMP. IDP + H2O <=> IMP + Orthophosphate (R00961, EC 3.6.1.6). Catalysed by soluble calcium-activated nucleotidase 1: 106107309.
- ADP-ribose => D-Ribose 5-phosphate. ADP-ribose + H2O <=> AMP + D-Ribose 5-phosphate (R01054, EC 3.6.1.13). Catalysed by ADP-ribose diphosphatase: 106108573.
- alpha-D-Ribose 1-phosphate <=> D-Ribose 5-phosphate (R01057, EC 5.4.2.2, 5.4.2.7). Catalysed by phosphoglucomutase: Pgm1 (106105085); phosphoglucomutase / phosphopentomutase: Pgm2a (106111611).
- P1,P4-Bis(5'-xanthosyl) tetraphosphate => XTP. P1,P4-Bis(5'-xanthosyl) tetraphosphate + H2O <=> XTP + Xanthosine 5'-phosphate (R02805, EC 3.6.1.17). Catalysed by bis(5'-nucleosidyl)-tetraphosphatase: Apf.
- XTP => Xanthosine 5'-phosphate. XTP + H2O <=> Xanthosine 5'-phosphate + Diphosphate (R02720, EC 3.6.1.66). Catalysed by XTP/dITP diphosphohydrolase: 106099471.
- dIDP <=> dITP. ATP + dIDP <=> ADP + dITP (R03530, EC 2.7.4.6). Catalysed by nucleoside-diphosphate kinase: nmdyn-D7, 106100577, nmdyn-D6, awd; adenylate/nucleoside-diphosphate kinase: 106109261.
- dITP => 2'-Deoxyinosine 5'-phosphate. dITP + H2O <=> 2'-Deoxyinosine 5'-phosphate + Diphosphate (R03531, EC 3.6.1.66). Catalysed by XTP/dITP diphosphohydrolase: 106099471.
- Sulfate => Adenylyl sulfate. ATP + Sulfate <=> Diphosphate + Adenylyl sulfate (R00529, EC 2.7.7.4). Catalysed by 3'-phosphoadenosine 5'-phosphosulfate synthase: Papss (106101957).
- Adenylyl sulfate => 3'-Phosphoadenylyl sulfate. ATP + Adenylyl sulfate <=> ADP + 3'-Phosphoadenylyl sulfate (R00509, EC 2.7.1.25). Catalysed by 3'-phosphoadenosine 5'-phosphosulfate synthase: Papss.

Modules complete in this genome
- Adenine ribonucleotide biosynthesis, IMP => ADP,ATP (M00049)
- Guanine ribonucleotide biosynthesis, IMP => GDP,GTP (M00050)
- Deoxyribonucleotide biosynthesis, ADP/GDP/CDP/UDP => dATP/dGTP/dCTP/dUTP (M00053)
- PRPP biosynthesis, ribose-5P => PRPP (M00005)
- Purine degradation, xanthine => urea (M00546)
- Adenine ribonucleotide degradation, AMP => Urate (M00958)
